Tetrahydrofolate biosynthesis in Quadrisphaera granulorum

Class: Cofactor biosynthesis. Proteins placed by automatic annotation (unreviewed entries).

Sub-pathway: 2-amino-4-hydroxy-6-hydroxymethyl-7,8-dihydropteridine diphosphate from 7,8-dihydroneopterin triphosphate
Step 4 of 4: 2-amino-4-hydroxy-6-hydroxymethyldihydropteridine diphosphokinase (EC 2.7.6.3); dihydroneopterin aldolase (EC 4.1.2.25). Genes: BXY45_11361 (A0A316A6T7)
  6-hydroxymethyl-7,8-dihydropterin + ATP = (7,8-dihydropterin-6-yl)methyl diphosphate + AMP + H(+) [RHEA:11412]
  7,8-dihydroneopterin = 6-hydroxymethyl-7,8-dihydropterin + glycolaldehyde [RHEA:10540]

Sub-pathway: 7,8-dihydrofolate from 2-amino-4-hydroxy-6-hydroxymethyl-7,8-dihydropteridine diphosphate and 4-aminobenzoate
Step 1 of 2: dihydropteroate synthase (EC 2.5.1.15). Genes: BXY45_11362 (A0A316A8X7)
  (7,8-dihydropterin-6-yl)methyl diphosphate + 4-aminobenzoate = 7,8-dihydropteroate + diphosphate [RHEA:19949]

Not placed at a step:
Other members. Genes: BXY45_101455 (A0A316B1P5)
